Organism: Jaculus jaculus. Proteins placed by automatic annotation (unreviewed entries).

Sub-pathway: isocitrate from oxaloacetate
Step 1 of 2: citrate synthase (unknown stereospecificity) (EC 2.3.3.16); citrate (Si)-synthase (EC 2.3.3.1). Genes: ENSJJAG00000004013.1 (A0A8C5K0K2), Cs (A0A8C5LJC0)
  oxaloacetate + acetyl-CoA + H2O = citrate + CoA + H(+) [RHEA:16845]

Sub-pathway: succinyl-CoA from 2-oxoglutarate (dehydrogenase route)
Step 1 of 1: dihydrolipoyllysine-residue succinyltransferase (EC 2.3.1.61). Genes: Dlst (A0A8C5KWU7)
  N(6)-[(R)-dihydrolipoyl]-L-lysyl-[protein] + succinyl-CoA = N(6)-[(R)-S(8)-succinyldihydrolipoyl]-L-lysyl-[protein] + CoA [RHEA:15213]

Sub-pathway: succinate from succinyl-CoA (ligase route)
Step 1 of 1: succinate--CoA ligase (ADP-forming) (EC 6.2.1.5). Genes: Sucla2 (A0A8C5K606)
  succinate + ATP + CoA = succinyl-CoA + ADP + phosphate [RHEA:17661]
Step 1 of 1: succinate--CoA ligase (ADP-forming) (EC 6.2.1.5); succinate--CoA ligase (GDP-forming) (EC 6.2.1.4). Genes: Suclg1 (A0A8C5LE39)
  succinate + ATP + CoA = succinyl-CoA + ADP + phosphate [RHEA:17661]
  GTP + succinate + CoA = succinyl-CoA + GDP + phosphate [RHEA:22120]
Step 1 of 1: succinate--CoA ligase (GDP-forming) (EC 6.2.1.4). Genes: Suclg2 (A0A8C5P4W8)
  GTP + succinate + CoA = succinyl-CoA + GDP + phosphate [RHEA:22120]

Sub-pathway: fumarate from succinate (eukaryal route)
Step 1 of 1: succinate dehydrogenase (EC 1.3.5.1). Genes: Sdhb (A0A8C5L144)
  a quinone + succinate = fumarate + a quinol [RHEA:40523]
  (S)-malate + a quinone = enol-oxaloacetate + a quinol [RHEA:79831]
  (R)-malate + a quinone = enol-oxaloacetate + a quinol [RHEA:79827]

Sub-pathway: (S)-malate from fumarate
Step 1 of 1: fumarate hydratase (EC 4.2.1.2). Genes: Fh (A0A8C5K2P4)
  (S)-malate = fumarate + H2O [RHEA:12460]

Not placed at a step:
Other members. Genes: ENSJJAG00000023832.1 (A0A8C5LJC1)

Pathway: tricarboxylic acid cycle (carbohydrate metabolism) in Jaculus jaculus.
